A KEGG organism pathway
Organism: Pseudomonas tensinigenes (Prokaryotes > Bacteria > other Gammaproteobacteria > Pseudomonas)
Derived from the reference map by orthology, which does not show that the pathway is active here.

[Genes]
- HU718_015785: Ku protein [K10979]
- ligD (HU718_011965): DNA ligase [K01971; EC 6.5.1.1]

The pathway described above: Non-homologous end-joining - Pseudomonas tensinigenes
KEGG pathway ptz03450
Class: Genetic Information Processing > Replication and repair
